MapMan bin: External stimuli response > symbiont
Species: Ananas comosus
Database: MapMan bin assignment (PLAZA 5.0)
Identifier: 26.10
Parent bin: External stimuli response
Child terms with annotated genes: External stimuli response > symbiont > symbiosis signalling pathway (24); External stimuli response > symbiont > arbuscule branching (4); External stimuli response > symbiont > lipid biosynthesis (1); External stimuli response > symbiont > solute transport (3)

External stimuli response > symbiont > symbiosis signalling pathway (24):
LOC109719830, Aco011208, LOC109719302, Aco010789, LOC109714146, LOC109713331, Aco016002, Aco003961, LOC109712797, Aco008773, Aco004886, LOC109715809, LOC109707682, LOC109721658, LOC109723612, Aco004217, Aco005792, Aco016902, Aco004459, Aco011381, Aco011559, LOC109728138, Aco003445, LOC109728666

External stimuli response > symbiont > arbuscule branching (4):
Aco003635, Aco004673, Aco009855, LOC109717198

External stimuli response > symbiont > lipid biosynthesis (1):
LOC109707972

External stimuli response > symbiont > solute transport (3):
LOC109709053 Aco001046 Aco010077
